EMBL GEMs Acinetobacter gerneri DSM 14967 CIP 107464: Sulfur metabolism
Organism: Acinetobacter gerneri DSM 14967 CIP 107464
5 reactions and 5 genes.
The model file names no subsystems; reactions are grouped by the subsystem or pathway that their identifiers have in BiGG, VMH, KEGG or MetaCyc, so a group may be only a fragment of its pathway.

reaction | equation | compartment | EC | gene rule | PMID
APSR: Adenosine 5'-phosphosulfate reductase; | Adenosine 5'-phosphosulfate + Reduced thioredoxin -> AMP + 2 H+ + Sulfite + Oxidized thioredoxin | cytosol | 1.8.4.10 | F960_RS02400 | -
SULRi: Sulfite reductase (NADPH2) | 5 H+ + 3 NADPH + Sulfite -> 3 H2O + Hydrogen sulfide + 3 NADP+ | cytosol | 1.8.1.2 | F960_RS02775 and F960_RS15675 | -
FDMOtau: FMNH2 dependent monooxygenase | Reduced FMN + O2 + Taurine -> Aminoacetaldehyde + FMN + H+ + H2O + Sulfite | cytosol | - | ssuD | -
ALDD31: Aminoacetaldehyde oxidation | Aminoacetaldehyde + H2O + NAD+ -> Glycine + 2 H+ + NADH | cytosol | - | exaC | -
MSULR: Metanesulfonate reductase  NADPH2 | 3 H2O + 3 NADP+ + Methanethiol <-> 4 H+ + Methanesulfonate + 3 NADPH | cytosol | 1.8.2.2 | - | -

Genes: exaC, F960_RS02400, ssuD, F960_RS02775, F960_RS15675